Mismatch repair - Streptococcus parasanguinis ATCC 15912
KEGG pathway scp03430
Organism: Streptococcus parasanguinis ATCC 15912 (Prokaryotes > Bacteria > Bacilli > Streptococcus)
Genes are placed on KEGG's reference pathway by orthology. The organism may not use every step.
Class: Genetic Information Processing > Replication and repair

Genes:
* mutS (HMPREF0833_11410): DNA mismatch repair protein MutS [K03555]
* HMPREF0833_11216: MutS2 family protein [K07456]
* mutL (HMPREF0833_11407): DNA mismatch repair domain protein [K03572]
* pcrA (HMPREF0833_10256): ATP-dependent DNA helicase PcrA [K03657; EC 5.6.2.4]
* xseA (HMPREF0833_10081): exodeoxyribonuclease VII, large subunit [K03601; EC 3.1.11.6]
* xseB (HMPREF0833_10082): exodeoxyribonuclease VII, small subunit [K03602; EC 3.1.11.6]
* recJ (HMPREF0833_10790): single-stranded-DNA-specific exonuclease RecJ [K07462; EC 3.1.-.-]
* HMPREF0833_11136: single-strand binding family protein [K03111]
* HMPREF0833_11674: single-strand binding family protein [K03111]
* HMPREF0833_10248: DNA polymerase III, alpha subunit [K02337; EC 2.7.7.7]
* polC (HMPREF0833_11769): DNA polymerase III, alpha subunit, Gram-positive type [K03763; EC 2.7.7.7]
* dnaN (HMPREF0833_11476): DNA polymerase III, beta subunit [K02338; EC 2.7.7.7]
* dnaX (HMPREF0833_10765): DNA polymerase III, subunit gamma and tau [K02343; EC 2.7.7.7]
* holA (HMPREF0833_10176): DNA polymerase III, delta subunit [K02340; EC 2.7.7.7]
* HMPREF0833_10958: DNA polymerase III, delta' subunit [K02341; EC 2.7.7.7]
* dnaQ (HMPREF0833_11239): DNA polymerase III, epsilon subunit [K02342; EC 2.7.7.7]
* ligA (HMPREF0833_10320): DNA ligase (NAD+) [K01972; EC 6.5.1.2]
